phytochelatins biosynthesis

Organism: Oryza rufipogon
Source: OrufipogonCyc enzyme list, placed on PMN pathways by enzyme name (computationally predicted pathway/genome database)

Reaction steps:
1. a phytochelatin + glutathione => a phytochelatin + glycine (EC 2.3.2.15; 2.3.2.15-RXN)
   enzyme: phytochelatin synthase, encoded by ORUFI04G16120, ORUFI01G03410, ORUFI01G03420, ORUFI05G17730, ORUFI06G00090

Genes (5): ORUFI04G16120, ORUFI01G03410, ORUFI01G03420, ORUFI05G17730, ORUFI06G00090

Identifier: PWY-6745
Synonyms: biosynthesis of heavy metal-binding ligands
Pathway class: Detoxification
Evidence in the reference record: computational

Summary (from the reference record of this pathway):
Phytochelatins are oligomers of glutathione that function as metal chelators and are vital for heavy metal detoxification by organisms [PMID 19224399]. They are widely distributed among living organisms including fungi, algae, nematodes and higher plants. Phytochelatins are formed by the action of the enzyme phytochelatin synthase [PMID 21369921]. The enzyme mechanism has been studied in detail and it appears that the substrate is glutathione molecules with blocked thiol groups. Increase in the amount of heavy metals leads to glutathione being blocked, which in turn results in increased phytochelatin synthase activity in the cells [PMID 19067014, 19017114]. In higher plants the phytochelatins are transported to the vacuoles for the sequestering of metal ions away from proteins in the cytosol.
